Selenocompound metabolism - Phytobacter sp. MRY16-398
KEGG pathway mety00450
Organism: Phytobacter sp. MRY16-398 (Prokaryotes > Bacteria > Enterobacteria > Phytobacter)
Derived from the reference map by orthology, which does not show that the pathway is active here.
Class: Metabolism > Metabolism of other amino acids

Reactions
  L-Selenocysteine => L-Alanine + Hydrogen selenide. L-Selenocysteine + Reduced acceptor <=> Hydrogen selenide + L-Alanine + Acceptor (R03599, EC 4.4.1.16). Catalysed by cysteine desulfurase / selenocysteine lyase: sufF (MRY16398_23340).
  Hydrogen selenide => Selenophosphoric acid. ATP + Hydrogen selenide + H2O <=> AMP + Selenophosphoric acid + Orthophosphate (R03595, EC 2.7.9.3). Catalysed by selenide, water dikinase: selD (MRY16398_22120).
  L-Seryl-tRNA(Sec) + Selenophosphoric acid => L-Selenocysteinyl-tRNA(Sec). L-Seryl-tRNA(Sec) + Selenophosphoric acid <=> L-Selenocysteinyl-tRNA(Sec) + Orthophosphate (R08219, EC 2.9.1.1). Catalysed by L-seryl-tRNA(Ser) seleniumtransferase: MRY16398_50080, selA (MRY16398_01530).
  Selenate => Adenylyl selenate. ATP + Selenate <=> Diphosphate + Adenylyl selenate (R04929, EC 2.7.7.4). Catalysed by sulfate adenylyltransferase subunit 1: cysN (MRY16398_10480); sulfate adenylyltransferase subunit 2: cysD (MRY16398_10470).
  Se-Methyl-L-selenocysteine => Methaneselenol. Se-Methyl-L-selenocysteine + H2O <=> Pyruvate + Ammonia + Methaneselenol (R09366, EC 4.4.1.1). Catalysed by cystathionine gamma-lyase: MRY16398_09620.
  L-Selenocysteine => L-Selenocystathionine. O-Phosphorylhomoserine + L-Selenocysteine <=> L-Selenocystathionine + Orthophosphate (R04944, EC 2.5.1.48). Catalysed by cystathionine gamma-synthase: MRY16398_55120.
  L-Selenocystathionine => Selenohomocysteine. L-Selenocystathionine + H2O <=> Selenohomocysteine + Ammonia + Pyruvate (R04941, EC 4.4.1.13). Catalysed by cysteine-S-conjugate beta-lyase: metC (MRY16398_15450), MRY16398_07630.
  Selenohomocysteine => L-Selenomethionine. Selenohomocysteine + 5-Methyltetrahydropteroyltri-L-glutamate <=> L-Selenomethionine + Tetrahydropteroyltri-L-glutamate (R09365, EC 2.1.1.13, 2.1.1.14). Catalysed by 5-methyltetrahydrofolate--homocysteine methyltransferase: MRY16398_53450; 5-methyltetrahydropteroyltriglutamate--homocysteine methyltransferase: MRY16398_24100, metE (MRY16398_54210).
  L-Selenomethionine => Methaneselenol. L-Selenomethionine + H2O <=> Methaneselenol + Ammonia + 2-Oxobutanoate (R04770, EC 4.4.1.1). Catalysed by cystathionine gamma-lyase: MRY16398_09620.
  L-Selenomethionine => Selenomethionyl-tRNA(Met). ATP + L-Selenomethionine + tRNA(Met) <=> AMP + Diphosphate + Selenomethionyl-tRNA(Met) (R04773, EC 6.1.1.10). Catalysed by methionyl-tRNA synthetase: metG (MRY16398_17500).
  L-Selenocysteine => L-Selenocystathionine. O-Succinyl-L-homoserine + L-Selenocysteine <=> L-Selenocystathionine + Succinate (R04946, EC 2.5.1.48). Catalysed by cystathionine gamma-synthase: MRY16398_55120.
  Selenite => Hydrogen selenide. Hydrogen selenide + 3 NADP+ + 3 H2O <=> Selenite + 3 NADPH + 5 H+ (R03596, EC 1.8.1.9). Catalysed by thioredoxin reductase (NADPH): MRY16398_38430.
  Methylselenic acid => Methaneselenol. 2 NADPH + 2 H+ + Methylselenic acid <=> 2 NADP+ + 2 H2O + Methaneselenol (R09372, EC 1.8.1.9). Catalysed by thioredoxin reductase (NADPH): MRY16398_38430.
